Glycolysis in Pseudoduganella ginsengisoli

Class: Carbohydrate degradation. Proteins placed by automatic annotation (unreviewed entries).

Sub-pathway: D-glyceraldehyde 3-phosphate and glycerone phosphate from D-glucose
Step 2 of 4: glucose-6-phosphate isomerase (EC 5.3.1.9). Genes: pgi (GM668_25225, A0A6L6Q847)
  alpha-D-glucose 6-phosphate = beta-D-fructose 6-phosphate [RHEA:11816]
Step 3 of 4: diphosphate--fructose-6-phosphate 1-phosphotransferase (EC 2.7.1.90). Genes: pfp (GM668_03595, A0A6L6PUL4)
  beta-D-fructose 6-phosphate + diphosphate = beta-D-fructose 1,6-bisphosphate + phosphate + H(+) [RHEA:13613]
Step 4 of 4: fructose-bisphosphate aldolase (EC 4.1.2.13). Genes: GM668_03470 (A0A6L6PWT5)
  beta-D-fructose 1,6-bisphosphate = D-glyceraldehyde 3-phosphate + dihydroxyacetone phosphate [RHEA:14729]

Sub-pathway: D-glyceraldehyde 3-phosphate from glycerone phosphate
Step 1 of 1: triose-phosphate isomerase (EC 5.3.1.1). Genes: tpiA (GM668_08810, A0A6L6PZJ5), tpiA (GM668_19665, A0A6L6Q3P8)
  D-glyceraldehyde 3-phosphate = dihydroxyacetone phosphate [RHEA:18585]

Sub-pathway: pyruvate from D-glyceraldehyde 3-phosphate
Step 2 of 5: phosphoglycerate kinase (EC 2.7.2.3). Genes: pgk (GM668_03480, A0A6L6PVK8)
  (2R)-3-phosphoglycerate + ATP = (2R)-3-phospho-glyceroyl phosphate + ADP [RHEA:14801]
Step 3 of 5: phosphoglycerate mutase (2,3-diphosphoglycerate-dependent) (EC 5.4.2.11); phosphoglycerate mutase (2,3-diphosphoglycerate-independent) (EC 5.4.2.12). Genes: gpmA (GM668_15680, A0A6L6Q282)
  (2R)-2-phosphoglycerate = (2R)-3-phosphoglycerate [RHEA:15901]
Step 4 of 5: phosphopyruvate hydratase (EC 4.2.1.11). Genes: eno (GM668_05605, A0A6L6PWM8), eno (GM668_12385, A0A6L6Q0L6)
  (2R)-2-phosphoglycerate = phosphoenolpyruvate + H2O [RHEA:10164]
Step 5 of 5: pyruvate kinase (EC 2.7.1.40). Genes: pyk (GM668_03475, A0A6L6PUE1), pyk (GM668_05610, A0A6L6PXY0), pyk (GM668_21050, A0A6L6Q400)
  pyruvate + ATP = phosphoenolpyruvate + ADP + H(+) [RHEA:18157]
